# Intracellular Signalling Through PGD2 receptor and Prostaglandin D2 (SMP0108007, PW109048)

Organism: Rattus norvegicus
Category: Signaling

## Summary
PGD is the major prostanoid released from human mast cells upon immunological challenge. Prostaglandin D2 (PGD2) can trigger asthmatic responses by acting as a cell-derived mediator in mice. The PGD receptor activates G(s) proteins which lead to the activation of adenylyl cyclase which produces the secondary messenger cAMP. cAMP activates PKA (protein kinase A) which phosphorylates downstream effectors that lead to a specific cellular response.

## Reactions and transport
1. Unknown => Unknown (the change is not specified); in Cell Membrane
2. Transport: Prostaglandin D2 [Extracellular Space] => Prostaglandin D2 [Cytosol]; transporter: Prostaglandin D2 receptor (Ptgdrl1)
3. Adenosine triphosphate => Pyrophosphate + cAMP; EC 4.6.1.1; in Cytosol
4. cAMP => cAMP-dependent protein kinase catalytic subunit beta (Prkacb) + cAMP; catalysed by cAMP-dependent protein kinase catalytic subunit beta (Prkacb); EC 2.7.11.11; in Cytosol

## Regulation
Activation (+): Vasodilation; cAMP [Cytosol]
Activation (+): Asthmatic Response; cAMP [Cytosol]

## Linked pathways
Vasodilation; Asthmatic Response

## Proteins
Prostaglandin D2 receptor (Ptgdrl1, Q9R261); cAMP-dependent protein kinase catalytic subunit beta (Prkacb, P68182)

## Metabolites
Adenosine triphosphate; Prostaglandin D2; Pyrophosphate; cAMP